EMBL GEMs Microbispora rosea ATCC 12950: Lipids
Organism: Microbispora rosea ATCC 12950
5 reactions and 4 genes.
The model file names no subsystems; reactions are grouped by the subsystem or pathway that their identifiers have in BiGG, VMH, KEGG or MetaCyc, so a group may be only a fragment of its pathway.

reaction | equation | compartment | EC | gene rule | PMID
Acetyl CoA C acyltransferase  decanoyl CoA | Acetyl-CoA + Decanoyl CoA <=> 3-Oxododecanoyl-CoA + CoA | cytosol | 2.3.1.16 | WP_076433987.1 | -
Acetyl CoA C acyltransferase  dodecanoyl CoA | Acetyl-CoA + Dodecanoyl CoA n C120CoA <=> 3-Oxotetradecanoyl-CoA + CoA | cytosol | - | WP_076433987.1 | -
Acyl CoA dehydrogenase  2 methylbutnoyl CoA | O2 + 2 2-Methylbutanoyl-CoA => 2 H2O + 2 Trans-2-Methylbut-2-enoyl-CoA | cytosol | 1.3.99.2 | ACIBK1_RS09340 or WP_076434113.1 | -
Acyl CoA dehydrogenase  decanoyl CoA | NAD+ + Decanoyl CoA <=> Trans-Dec-2-enoyl-CoA + H+ + NADH | cytosol | 1.1.1, 1.3.99.3 | WP_076432799.1 | -
Acyl CoA dehydrogenase  dodecanoyl CoA | NAD+ + Dodecanoyl CoA n C120CoA <=> H+ + NADH + Trans Dodec 2 enoyl CoA | cytosol | - | WP_076432799.1 | -

Genes: WP_076433987.1, ACIBK1_RS09340, WP_076434113.1, WP_076432799.1